FMN biosynthesis in Miscanthus lutarioriparius

Class: Cofactor biosynthesis. Proteins placed by automatic annotation (unreviewed entries).

Other members. Genes: NCGR_LOCUS200 (A0A811M5I1), NCGR_LOCUS3110 (A0A811MD21), NCGR_LOCUS5543 (A0A811MNX1), NCGR_LOCUS8558 (A0A811MP61), NCGR_LOCUS64783 (A0A811SES0)
